Aromatic Compounds Degradation, B Ketoadipate pathway in Tolypothrix bouteillei VB521301
Subsystem of EMBL GEMs Tolypothrix bouteillei VB521301, a genome-scale metabolic model of Tolypothrix bouteillei VB521301. It holds 4 reactions and 3 genes.
The model file names no subsystems; reactions are grouped by the subsystem or pathway that their identifiers have in BiGG, VMH, KEGG or MetaCyc, so a group may be only a fragment of its pathway.

reaction | equation | compartment | EC | gene rule | PMID
CATDOX: Catechol 1,2-dioxygenase; | O2 + Catechol → 2 H+ + Cis,cis-Muconate | cytosol | 1.13.11.1 | WP_038076555.1 or WP_038095114.1 | -
MUCCYCI: Muconate cycloisomerase | H+ + Cis,cis-Muconate ⇌ Mucolactone | cytosol | 5.5.1.1 | - | -
MUCLI: Mucolactone isomerase | Mucolactone ⇌ 5-Oxo-4,5-dihydrofuran-2-acetate | cytosol | 5.3.3.4 | - | -
OXOAEL: 3-oxoadipate enol-lactone hydrolase | H2O + 5-Oxo-4,5-dihydrofuran-2-acetate → H+ + 3-Oxoadipate | cytosol | 3.1.1.24 | WP_038108404.1 | -

Genes: WP_038076555.1, WP_038095114.1, WP_038108404.1